Ubiquinone and other terpenoid-quinone biosynthesis in Fusobacterium hwasookii ChDC F206
Subsystem of 1307443.5 (emmamglass/Bacterial_Pathogens_GENRE_Database), a genome-scale metabolic model of Fusobacterium hwasookii ChDC F206. It holds 15 reactions and 11 genes.
The model file names no subsystems; reactions are grouped by the subsystem or pathway that their identifiers have in BiGG, VMH, KEGG or MetaCyc, so a group may be only a fragment of its pathway.
Identifiers like smup:SMPSPU_235 are KEGG genes, often of other species, which seem to stand in for this genome's matching genes.

1. R08774 (rxn15783_c), EC 2.1.1.201
   2-Polyprenyl-6-methoxy-1,4-benzoquinone + S-Adenosyl-L-methionine ⇌ 2-Polyprenyl-3-methyl-6-methoxy-1,4-benzoquinone + S-Adenosyl-homocysteine + H+  (cytosol)
   Genes: smup:SMPSPU_235

2. S-Adenosyl-L-Methione:Demethylmenaquinone Methyltransferase (rxn06831_c), EC 2.1.1.163
   2dmmq7 + S-Adenosyl-L-methionine ⇌ mql7 + S-Adenosyl-homocysteine + H+  (cytosol)
   Genes: smup:SMPSPU_235

3. S-adenosyl-L-methione:demethylmenaquinol methyltransferase (rxn16584_c), EC 2.1.1.163
   Demethylmenaquinol + S-Adenosyl-L-methionine ⇌ Menaquinol + S-Adenosyl-homocysteine + H+  (cytosol)
   Genes: smup:SMPSPU_235

4. R05614 (rxn32357_c), EC 2.1.1.64
   2-Octaprenyl-3-methyl-5-hydroxy-6-methoxy-1,4-benzoquinone + S-Adenosyl-L-methionine ⇌ Ubiquinone-8 + S-Adenosyl-homocysteine + 3 H+  (cytosol)
   Genes: cvo:CVOL_0041 or bhan:CGC63_11090 or ali:AZOLI_p60002 or abao:BEQ56_10890

5. S-Adenosyl-L-Methionine:3-(All-Trans-Octaprenyl)Benzene-1,2-Diol 2-O-Methyltransferase (rxn03395_c), EC 2.1.1.222
   2-Octaprenyl-6-hydroxyphenol + S-Adenosyl-L-methionine ⇌ 2-Octaprenyl-6-methoxyphenol + S-Adenosyl-homocysteine + H+  (cytosol)
   Genes: cvo:CVOL_0041 or bhan:CGC63_11090 or ali:AZOLI_p60002 or abao:BEQ56_10890

6. S-Adenosyl-L-Methionine:3-Polyprenylcatechol 1-O-Methyltransferase; (rxn33220_c), EC 2.1.1.-, 2.1.1.222
   3-Polyprenylcatechol + S-Adenosyl-L-methionine ⇌ 2-Polyprenyl-6-methoxyphenol + S-Adenosyl-homocysteine + H+  (cytosol)
   Genes: cvo:CVOL_0041 or bhan:CGC63_11090 or ali:AZOLI_p60002 or abao:BEQ56_10890

7. R08781 (rxn15785_c), EC 2.1.1.114, 2.1.1.64
   2-Polyprenyl-3-methyl-5-hydroxy-6-methoxy-1,4-benzoquinone + S-Adenosyl-L-methionine ⇌ S-Adenosyl-homocysteine + Q  (cytosol)
   Genes: cvo:CVOL_0041 or bhan:CGC63_11090 or ali:AZOLI_p60002 or abao:BEQ56_10890

8. Nadh:Menaquinone Oxidoreductase (rxn11156_c), EC 1.6.5.2
   NADH + H+ + mql7 ⇌ NAD + Menaquinol  (cytosol)
   Genes: nth:Nther_0880 or bcz:BCE33L3128

9. rxn03397_c, EC 2.1.1.201
   2-Octaprenyl-6-methoxy-1,4-benzoquinone + S-Adenosyl-L-methionine → 2-Octaprenyl-3-methyl-6-methoxy-1,4-benzoquinone + S-Adenosyl-homocysteine + H+  (cytosol)
   Genes: smup:SMPSPU_235

10. rxn04674 (rxn04674_c), EC 2.1.1.163
   Demethylphylloquinone + S-Adenosyl-L-methionine → Vitamin K1 + S-Adenosyl-homocysteine + H+  (cytosol)
   Genes: smup:SMPSPU_235

11. Nadh:Phylloquinone Oxidoreductase (rxn11994_c), EC 1.6.5.2
   Vitamin K1 + AH2 ⇌ Phytonadiol + A  (cytosol)
   Genes: nth:Nther_0880 or bcz:BCE33L3128

12. RXN-2562 (rxn23800_c), EC 2.1.1.95
   delta-Tocopherol + S-Adenosyl-L-methionine → beta-Tocopherol + S-Adenosyl-homocysteine + H+  (cytosol)
   Genes: lbo:LBWT_42280

13. S-adenosyl-L-methionine:gamma-tocopherol 5-O-methyltransferase (rxn27334_c), EC 2.1.1.95
   gamma-Tocopherol + S-Adenosyl-L-methionine → Vitamin E + S-Adenosyl-homocysteine + H+  (cytosol)
   Genes: lbo:LBWT_42280

14. R07501 (rxn23797_c), EC 2.1.1.-, 2.1.1.295
   2-Methyl-6-phytylquinol + S-Adenosyl-L-methionine → 2,3-Dimethyl-5-phytylquinol + S-Adenosyl-homocysteine + H+  (cytosol)
   Genes: ths:TES1_1284

15. Tyrosine Transaminase (rxn37937_c), EC 2.6.1.1, 2.6.1.5, 2.6.1.57
   2-Oxoglutarate + L-Tyrosine ⇌ p-hydroxyphenylpyruvate + L-Glutamate  (cytosol)
   Genes: fhw:RN87_09730 or fhw:RN87_08730

Genes: smup:SMPSPU_235, cvo:CVOL_0041, bhan:CGC63_11090, ali:AZOLI_p60002, abao:BEQ56_10890, lbo:LBWT_42280, nth:Nther_0880, bcz:BCE33L3128, ths:TES1_1284, fhw:RN87_09730, fhw:RN87_08730